Organism: Nannochloropsis salina CCMP1776. Proteins placed by automatic annotation (unreviewed entries).

Sub-pathway: protein N(6)-(lipoyl)lysine from octanoyl-[acyl-carrier-protein]
Step 2 of 2: lipoyl synthase (EC 2.8.1.8). Genes: NSK_004628 (A0A4D9CYQ8), NSK_001586 (A0A4D9D8B3)
  [[Fe-S] cluster scaffold protein carrying a second [4Fe-4S](2+) cluster] + N(6)-octanoyl-L-lysyl-[protein] + 2 oxidized [2Fe-2S]-[ferredoxin] + 2 S-adenosyl-L-methionine + 4 H(+) = [[Fe-S] cluster scaffold protein] + N(6)-[(R)-dihydrolipoyl]-L-lysyl-[protein] + 4 Fe(3+) + 2 hydrogen sulfide + 2 5'-deoxyadenosine + 2 L-methionine + 2 reduced [2Fe-2S]-[ferredoxin] [RHEA:16585]

Not placed at a step:
Other members. Genes: NSK_002940 (A0A4D9D3V9), NSK_000344 (A0A4D9D976)

Pathway: protein lipoylation via endogenous pathway (protein modification) in Nannochloropsis salina CCMP1776.
